Spermine biosynthesis

Organism: Oryza brachyantha
Source: Plant Reactome R-OBR-1119317; GO: spermine biosynthetic process (GO:0006597)

Inferred computationally, by protein orthology, from the curated rice pathway; names of forms and residue numbers follow that pathway's proteins.

Parent pathway: Amine and polyamine biosynthesis

Steps in order:

(1) Adenosylmethionine decarboxylase
Reaction: AdoMet → CO2 + dc-AdoMet
Compartment: cytosol
Enzyme or catalyst: OB04G24740, adenosylmethionine decarboxylase activity (EC 4.1.1.50)
Where:
  AdoMet = S-adenosyl-L-methionine zwitterion
  dc-AdoMet = S-adenosylmethioninaminium
Followed by: step 2
Leads on, in another pathway, to: Spermidine synthase (in Spermidine biosynthesis)

(2) Spermine synthase
Reaction: dc-AdoMet + SPM → 5'-methylthioadenosine + SPN
Compartment: cytosol
Enzyme or catalyst: spermidine synthase, spermine synthase activity (EC 2.5.1.22)
Where:
  SPM = spermidine(3+)
  5'-methylthioadenosine = 5'-S-methyl-5'-thioadenosine
  SPN = spermine(4+)
  spermidine synthase = any of LOC102711895, Homologues of spermidine synthase (LOC_OS07G22600.1)
  Homologues of spermidine synthase (LOC_OS07G22600.1) = any of OB10G25360, OB05G32630

Participating genes (4): LOC102711895, OB04G24740, OB05G32630, OB10G25360